Biosynthesis of unsaturated fatty acids - Vibrio europaeus
KEGG pathway veu01040
Organism: Vibrio europaeus (Prokaryotes > Bacteria > other Gammaproteobacteria > Vibrio)
Projected from a reference pathway through KEGG orthologs, so not all of it need apply to this organism.
Class: Metabolism > Lipid metabolism

Reactions:
- Palmitoyl-CoA => Hexadecanoic acid. Palmitoyl-CoA + H2O <=> CoA + Hexadecanoic acid (R01274, EC 3.1.2.2, 3.1.2.20, 3.1.2.-). Catalysed by acyl-CoA thioesterase I: tesA (IXK98_07955); acyl-CoA thioesterase II: tesB (IXK98_18730); acyl-CoA thioesterase: yciA (IXK98_14485).
- Stearoyl-CoA => Oleoyl-CoA. Stearoyl-CoA + 2 Ferrocytochrome b5 + Oxygen + 2 H+ <=> Oleoyl-CoA + 2 Ferricytochrome b5 + 2 H2O (R02222, EC 1.14.19.1). Catalysed by stearoyl-CoA desaturase (Delta-9 desaturase): IXK98_00335.
- Palmitoyl-CoA => Palmitoleoyl-CoA. Palmitoyl-CoA + 2 Ferrocytochrome b5 + Oxygen + 2 H+ <=> Palmitoleoyl-CoA + 2 Ferricytochrome b5 + 2 H2O (R12173, EC 1.14.19.1). Catalysed by stearoyl-CoA desaturase (Delta-9 desaturase): IXK98_00335.
